Pentose phosphate pathway in Rickettsia bellii RML369 C
Subsystem of EMBL GEMs Rickettsia bellii RML369 C, a genome-scale metabolic model of Rickettsia bellii RML369 C. It holds 7 reactions and 1 gene.
The model file names no subsystems; reactions are grouped by the subsystem or pathway that their identifiers have in BiGG, VMH, KEGG or MetaCyc, so a group may be only a fragment of its pathway.

reaction | equation | compartment | EC | gene rule | PMID
EDD: 6-phosphogluconate dehydratase | 6-Phospho-D-gluconate -> 2-Dehydro-3-deoxy-D-gluconate 6-phosphate + H2O | cytosol | 4.2.1.12 | - | -
EDA: 2-dehydro-3-deoxy-phosphogluconate aldolase | 2-Dehydro-3-deoxy-D-gluconate 6-phosphate -> Glyceraldehyde 3-phosphate + Pyruvate | cytosol | 4.1.2.55 | - | -
TALA: Transaldolase | Glyceraldehyde 3-phosphate + Sedoheptulose 7-phosphate <-> D-Erythrose 4-phosphate + D-Fructose 6-phosphate | cytosol | 2.2.1.2 | - | -
TKT2: Transketolase | D-Erythrose 4-phosphate + D-Xylulose 5-phosphate <-> D-Fructose 6-phosphate + Glyceraldehyde 3-phosphate | cytosol | 2.2.1.1 | - | -
TKT1: Transketolase | Alpha-D-Ribose 5-phosphate + D-Xylulose 5-phosphate <-> Glyceraldehyde 3-phosphate + Sedoheptulose 7-phosphate | cytosol | 2.2.1.1 | - | -
RPI: Ribose-5-phosphate isomerase | Alpha-D-Ribose 5-phosphate <-> D-Ribulose 5-phosphate | cytosol | 5.3.1.6 | WP_011476971.1 | -
RPE: Ribulose 5-phosphate 3-epimerase | D-Ribulose 5-phosphate <-> D-Xylulose 5-phosphate | cytosol | 5.1.3.1 | - | -